MapMan bin: Protein biosynthesis > organelle machinery > plastidial ribosome biogenesis > large ribosomal subunit proteome > component uL5c
Species: Beta vulgaris subsp. vulgaris
Database: MapMan bin assignment (MapMan store resource 534)
Identifier: 17.6.2.2.5
Parent bin: Protein biosynthesis > organelle machinery > plastidial ribosome biogenesis > large ribosomal subunit proteome

Genes assigned to this bin (2):
- bv_028560_xyek
- bv1_004110_eiyp
